Galactose metabolism in Lysinimicrobium rhizosphaerae NBRC 109397
Subsystem of EMBL GEMs Lysinimicrobium rhizosphaerae NBRC 109397, a genome-scale metabolic model of Lysinimicrobium rhizosphaerae NBRC 109397. It holds 3 reactions and 1 gene.
The model file names no subsystems; reactions are grouped by the subsystem or pathway that their identifiers have in BiGG, VMH, KEGG or MetaCyc, so a group may be only a fragment of its pathway.

reaction | equation | compartment | EC | gene rule | PMID
GALT: Galactose 1 phosphate uridylyltransferase | Alpha-D-Galactose 1-phosphate + H+ + UTP <=> Diphosphate + UDPgalactose | cytosol | 2.7.7.64 | - | -
GLCAASE3: Beta-glucuronidase (tryptophanyl) | H2O + Tryptophanyl-beta-D-glucuronide => D-Glucuronate + H+ + L-Tryptophan | cytosol | - | WP_062313714.1 | -
GLCURT: Glucuronosyltransferase (tryptophanyl) | L-Tryptophan + UDP-D-glucuronate <=> UDP + Tryptophanyl-beta-D-glucuronide | cytosol | - | - | -